Terpenoid backbone biosynthesis in Caldisphaera lagunensis DSM 15908
Subsystem of KBase model GCF_000317795.1, a genome-scale metabolic model of Caldisphaera lagunensis DSM 15908. It holds 9 reactions and 4 genes.
The model file names no subsystems; reactions are grouped by the subsystem or pathway that their identifiers have in BiGG, VMH, KEGG or MetaCyc, so a group may be only a fragment of its pathway.

1. (R)-Mevalonate:NADP+ oxidoreductase (CoA acylating) (rxn01501_c0), EC 1.1.1.34
   2 NADPH + 2 H+ + HMG-CoA => 2 NADP + CoA + Mevalonic acid  (cytosol)
   KEGG R02082

2. ATP:(R)-mevalonate 5-phosphotransferase (rxn01607_c0), EC 2.7.1.36
   ATP + Mevalonic acid <=> ADP + H+ + 5-phosphomevalonate  (cytosol)
   Genes: mvk
   KEGG R02245

3. ATP:(R)-5-phosphomevalonate phosphotransferase (rxn02322_c0), EC 2.7.4.2
   ATP + H+ + 5-phosphomevalonate => ADP + 5-diphosphomevalonate  (cytosol)
   KEGG R03245

4. ATP:(R)-5-diphosphomevalonate carboxy-lyase (adding ATP; isopentenyl-diphosphate-forming) (rxn00829_c0), EC 4.1.1.33
   ATP + 5-diphosphomevalonate => ADP + Phosphate + CO2 + Isopentenyldiphosphate  (cytosol)
   KEGG R01121

5. Isopentenyl-diphosphate delta3-delta2-isomerase (rxn00830_c0), EC 5.3.3.2
   Isopentenyldiphosphate <=> DMAPP  (cytosol)
   Genes: fni
   KEGG R01123

6. Dimethylallyl-diphosphate:isopentenyl-diphosphate (rxn01213_c0), EC 2.5.1.1
   Isopentenyldiphosphate + DMAPP => PPi + H+ + Geranyldiphosphate  (cytosol)
   Genes: CALAG_RS01355
   KEGG R01658

7. Geranyl-diphosphate:isopentenyl-diphosphate geranyltrans-transferase (rxn01466_c0), EC 2.5.1.10
   Isopentenyldiphosphate + Geranyldiphosphate => PPi + H+ + Farnesyldiphosphate  (cytosol)
   Genes: CALAG_RS01355
   KEGG R02003

8. Undecaprenyl diphosphate synthase (rxn09345_c0), EC 2.5.1.31
   8 Isopentenyldiphosphate + Farnesyldiphosphate <=> 8 PPi + 8 H+ + Bactoprenyl diphosphate  (cytosol)
   Genes: uppS

9. (2E,6E)-farnesyl-diphosphate:isopentenyl-diphosphate farnesyltranstransferase (adding 3 isopentenyl units) (rxn13477_c0), EC 2.5.1.83
   3 Isopentenyldiphosphate + Farnesyldiphosphate => 3 PPi + 3 H+ + all-trans-Hexaprenyl diphosphate  (cytosol)
   KEGG R09245

Genes: fni, mvk, CALAG_RS01355, uppS